Organism: Brachypodium distachyon
Source: MapMan bin assignment (PLAZA 5.0)

Genes assigned to this bin (1):
- LOC112268496 (pentatricopeptide repeat-containing protein At5g11310, mitochondrial-like)

MapMan bin: Phytohormone action > abscisic acid > perception and signalling > perception modulator (SOAR)
Identifier: 11.1.2.7
Parent bin: Phytohormone action > abscisic acid > perception and signalling
